A KEGG organism pathway
Organism: Caenorhabditis elegans (nematode) (Eukaryotes > Animals > other Ecdysozoa > Nematodes)
Derived from the reference map by orthology, which does not show that the pathway is active here.

Genes:
  rpl-4 (CELE_B0041.4): Large ribosomal subunit protein uL4 [K02930]
  mrpl-9 (CELE_B0205.11): Large ribosomal subunit protein bL9m [K02939]
  rpl-2 (CELE_B0250.1): Large ribosomal subunit protein uL2 [K02938]
  mrpl-47 (CELE_B0261.4): Large ribosomal subunit protein uL29m [K17428]
  mrpl-11 (CELE_B0303.15): Large ribosomal subunit protein uL11m [K02867]
  rpl-23 (CELE_B0336.10): Large ribosomal subunit protein uL14 [K02894]
  rps-0 (CELE_B0393.1): Small ribosomal subunit protein uS2 [K02998]
  rps-29 (CELE_B0412.4): Small ribosomal subunit protein uS14 [K02980]
  mrpl-41 (CELE_B0432.3): Large ribosomal subunit protein mL41 [K17422]
  mrps-30 (CELE_B0511.8): Mitochondrial Ribosomal Protein, Small [K17409]
  rpl-29 (CELE_B0513.3): 60S ribosomal protein L29 [K02905]
  rpl-24.2 (CELE_C03D6.8): putative ribosome biogenesis protein RLP24 [K02896]
  rpl-14 (CELE_C04F12.4): Large ribosomal subunit protein eL14 [K02875]
  mrps-17 (CELE_C05D11.10): Small ribosomal subunit protein uS17m [K02961]
  rpl-38 (CELE_C06B8.8): Large ribosomal subunit protein eL38 [K02923]
  rpl-19 (CELE_C09D4.5): Large ribosomal subunit protein eL19 [K02885]
  rpl-36.A (CELE_C09H10.2): Large ribosomal subunit protein eL42 [K02929]
  mrps-22 (CELE_C14A4.14): Mitochondrial Ribosomal Protein, Small [K17401]
  dap-3 (CELE_C14A4.2): Small ribosomal subunit protein mS29 [K17408]
  rpl-21 (CELE_C14B9.7): Large ribosomal subunit protein eL21 [K02889]
  rps-13 (CELE_C16A3.9): Small ribosomal subunit protein uS15 [K02953]
  rps-3 (CELE_C23G10.3): Small ribosomal subunit protein uS3 [K02985]
  mrpl-34 (CELE_C25A1.13): Large ribosomal subunit protein mL43 [K17424]
  mrps-18C (CELE_C26E6.6): Large ribosomal subunit protein uL3m [K02906]
  rps-30 (CELE_C26F1.4): Ubiquitin-like domain-containing protein [K02983]
  rpl-39 (CELE_C26F1.9): Large ribosomal subunit protein eL39 [K02924]
  rpl-22 (CELE_C27A2.2): Large ribosomal subunit protein eL22 [K02891]
  mrpl-32 (CELE_C30C11.1): Large ribosomal subunit protein bL32m [K02911]
  mrps-31 (CELE_C32A3.2): Small ribosomal subunit protein mS31 [K17410]
  rpl-13 (CELE_C32E8.2): Large ribosomal subunit protein eL13 [K02873]
  mrps-26 (CELE_C34E10.11): Small ribosomal subunit protein mS26 [K17405]
  C37A2.7 (CELE_C37A2.7): Large ribosomal subunit protein P2 [K02943]
  rpl-34 (CELE_C42C1.14): 60S ribosomal protein L34 [K02915]
  rps-2 (CELE_C49H3.11): Small ribosomal subunit protein uS5 [K02981]
  rpl-27 (CELE_C53H9.1): Large ribosomal subunit protein eL27 [K02901]
  rpl-37 (CELE_C54C6.1): Large ribosomal subunit protein eL37 [K02922]
  mrpl-48 (CELE_CD4.3): Small ribosomal subunit protein uS10 domain-containing protein [K17429]
  rpl-24.1 (CELE_D1007.12): Large ribosomal subunit protein eL24 [K02896]
  rps-10 (CELE_D1007.6): Plectin/eS10 N-terminal domain-containing protein [K02947]
  mrpl-18 (CELE_D2007.4): Large ribosomal subunit protein uL18m [K02881]
  mrps-5 (CELE_E02A10.1): Small ribosomal subunit protein uS5m [K02988]
  mrpl-53 (CELE_E02H1.8): Mitochondrial Ribosomal Protein, Large [K17434]
  rpl-20 (CELE_E04A4.8): Large ribosomal subunit protein eL20 [K02882]
  rpl-11.2 (CELE_F07D10.1): Large ribosomal subunit protein uL5B [K02868]
  mrps-9 (CELE_F09G8.3): Small ribosomal subunit protein uS9m [K02996]
  rpl-10 (CELE_F10B5.1): Large ribosomal subunit protein uL16 [K02866]
  rpl-33 (CELE_F10E7.7): Large ribosomal subunit protein eL33 [K02917]
  rpl-3 (CELE_F13B10.2): Large ribosomal subunit protein uL3 [K02925]
  mrpl-13 (CELE_F13G3.11): Ribosomal protein L13 [K02871]
  mrps-33 (CELE_F21D5.8): Small ribosomal subunit protein mS33 [K17411]
  rla-0 (CELE_F25H2.10): Large ribosomal subunit protein uL10 [K02941]
  mrpl-54 (CELE_F25H5.6): Large ribosomal subunit protein mL54 [K17435]
  rpl-26 (CELE_F28C6.7): Large ribosomal subunit protein uL24 [K02898]
  rps-23 (CELE_F28D1.7): Small ribosomal subunit protein uS12 [K02973]
  mrps-21 (CELE_F29B9.10): Mitochondrial Ribosomal Protein, Small [K02970]
  rrn-2.1 (CELE_F31C3.11): 5.8S ribosomal RNA [K01986]
  rrn-1.1 (CELE_F31C3.7): 18S ribosomal RNA [K01979]
  rrn-1.2 (CELE_F31C3.8): 18S ribosomal RNA [K01979]
  rrn-3.1 (CELE_F31C3.9): 26S ribosomal RNA [K01982]
  mrpl-1 (CELE_F33D4.5): 39S ribosomal protein L1, mitochondrial [K02863]
  mrps-24 (CELE_F33D4.8): Small ribosomal subunit protein uS3m [K17403]
  F34H10.1 (CELE_F34H10.1): putative ribosomal protein F34H10.1 [K02977]
  rps-15 (CELE_F36A2.6): Small ribosomal subunit protein uS19 [K02958]
  rps-21 (CELE_F37C12.11): Small ribosomal subunit protein eS21 [K02971]
  rpl-36 (CELE_F37C12.4): Large ribosomal subunit protein eL36 [K02920]
  rps-14 (CELE_F37C12.9): Small ribosomal subunit protein uS11 [K02955]
  rps-26 (CELE_F39B2.6): Small ribosomal subunit protein eS26 [K02976]
  rps-11 (CELE_F40F11.1): Small ribosomal subunit protein uS17 [K02949]
  rps-9 (CELE_F40F8.10): Small ribosomal subunit protein uS4 [K02997]
  rps-8 (CELE_F42C5.8): Small ribosomal subunit protein eS8 [K02995]
  mrpl-21 (CELE_F43C1.6): 39S ribosomal protein L21, mitochondrial [K02888]
  F45E12.5 (CELE_F45E12.5): Large ribosomal subunit protein uL14 [K02874]
  rpl-25.2 (CELE_F52B5.6): Large ribosomal subunit protein uL23B [K02893]
  rps-22 (CELE_F53A3.3): Ribosomal Protein, Small subunit [K02957]
  rpl-7 (CELE_F53G12.10): Large ribosomal subunit protein uL30 [K02937]
  mrpl-40 (CELE_F54C4.1): Large ribosomal subunit protein mL40 [K17421]
  rpl-5 (CELE_F54C9.5): Large ribosomal subunit protein uL18 [K02932]
  rpl-41.1 (CELE_F54D7.6): 60S ribosomal protein L41 [K02928]
  rpl-41.2 (CELE_F54D7.7): 60S ribosomal protein L41 [K02928]
  rps-12 (CELE_F54E7.2): Small ribosomal subunit protein eS12 [K02951]
  rpl-25.1 (CELE_F55D10.2): Large ribosomal subunit protein uL23A [K02893]
  mrpl-2 (CELE_F56B3.8): Large ribosomal subunit protein uL2 C-terminal domain-containing protein [K02886]
  mrps-16 (CELE_F56D1.3): Small ribosomal subunit protein bS16m [K02959]
  rps-27 (CELE_F56E10.4): Small ribosomal subunit protein eS27 [K02978]
  rps-1 (CELE_F56F3.5): Small ribosomal subunit protein eS1 [K02984]
  mrpl-24 (CELE_F59A3.3): Large ribosomal subunit protein uL24m [K02895]
  ubl-1 (CELE_H06I04.4): Ubiquitin-like protein 1 [K02977]
  rpl-12 (CELE_JC8.3): Large ribosomal subunit protein uL11 [K02870]
  mrpl-10 (CELE_K01C8.6): Large ribosomal subunit protein uL10m [K02864]
  rps-25 (CELE_K02B2.5): Small ribosomal subunit protein eS25 [K02975]
  rack-1 (CELE_K04D7.1): Small ribosomal subunit protein RACK1 [K14753]
  mrps-15 (CELE_K07A12.7): Small ribosomal subunit protein uS15m [K02956]
  mrps-27 (CELE_K11B4.1): Ig-like domain-containing protein [K17406]
  rpl-15 (CELE_K11H12.2): Large ribosomal subunit protein eL15 [K02877]
  mrpl-36 (CELE_K11H3.6): Ribosomal protein [K02919]
  rpl-16 (CELE_M01F1.2): Large ribosomal subunit protein uL13 [K02872]
  mrpl-35 (CELE_M01F1.6): Large ribosomal subunit protein bL35m [K02916]
  mrps-34 (CELE_M88.2): Mitochondrial Ribosomal Protein, Small [K17412]
  rpl-28 (CELE_R11D1.8): Large ribosomal subunit protein eL28 [K02903]
  mrpl-49 (CELE_R11D1.9): Large ribosomal subunit protein mL49 [K17430]
  mrps-6 (CELE_R12E2.12): Small ribosomal subunit protein bS6m [K02990]
  rpl-9 (CELE_R13A5.8): Large ribosomal subunit protein uL6 [K02940]
  rpl-6 (CELE_R151.3): Large ribosomal subunit protein eL6 [K02934]
  R186.8 (CELE_R186.8): 39S ribosomal protein L33, mitochondrial [K02913]
  rps-16 (CELE_T01C3.6): Small ribosomal subunit protein uS9 [K02960]
  mrps-14 (CELE_T01E8.6): Small ribosomal subunit protein uS14m [K02954]
  mrps-12 (CELE_T03D8.2): Small ribosomal subunit protein uS12m [K02950]
  mrpl-16 (CELE_T04A8.11): Large ribosomal subunit protein uL16m [K02878]
  rps-5 (CELE_T05E11.1): Small ribosomal subunit protein uS7 [K02989]
  rps-19 (CELE_T05F1.3): Small ribosomal subunit protein eS19 [K02966]
  rps-24 (CELE_T07A9.11): Small ribosomal subunit protein eS24 [K02974]
  rps-17 (CELE_T08B2.10): Small ribosomal subunit protein eS17 [K02962]
  mrpl-23 (CELE_T08B2.8): Large ribosomal subunit protein uL23m [K02892]
  rrn-4.16 (CELE_T09B4.23): 5S ribosomal RNA [K01981]
  mrpl-51 (CELE_T12G3.5): Large ribosomal subunit protein mL51 [K17432]
  mrps-18B (CELE_T13H5.5): 28S ribosomal protein S18-2, mitochondrial [K16174]
  mrps-18.C (CELE_T14B4.2): 28S ribosomal protein S18c, mitochondrial [K02963]
  mrpl-50 (CELE_T21B10.1): Large ribosomal subunit protein mL50 [K17431]
  rpl-11.1 (CELE_T22F3.4): Large ribosomal subunit protein uL5A [K02868]
  mrpl-4 (CELE_T23B12.2): 39S ribosomal protein L4, mitochondrial [K02926]
  mrps-2 (CELE_T23B12.3): 28S ribosomal protein S2, mitochondrial [K02967]
  rpl-32 (CELE_T24B8.1): Large ribosomal subunit protein eL32 [K02912]
  mrpl-28 (CELE_T25D3.2): Large ribosomal subunit protein bL28m [K02902]
  rrn-4.15 (CELE_T27C5.18): 5S ribosomal RNA [K01981]
  W01D2.1 (CELE_W01D2.1): Ribosomal protein L37 [K02922]
  mrpl-30 (CELE_W04B5.4): 39S ribosomal protein L30, mitochondrial [K02907]
  mrps-11 (CELE_W04D2.5): Ribosomal protein S11 [K02948]
  rpl-31 (CELE_W09C5.6): Large ribosomal subunit protein eL31 [K02910]
  mrpl-12 (CELE_W09D10.3): Mitochondrial Ribosomal Protein, Large [K02935]
  rrn-4.12 (CELE_Y102A5D.10): 5S ribosomal RNA [K01981]
  rrn-4.13 (CELE_Y102A5D.11): 5S ribosomal RNA [K01981]
  rrn-4.14 (CELE_Y102A5D.12): 5S ribosomal RNA [K01981]
  rrn-4.7 (CELE_Y102A5D.5): 5S ribosomal RNA [K01981]
  rrn-4.8 (CELE_Y102A5D.6): 5S ribosomal RNA [K01981]
  rrn-4.9 (CELE_Y102A5D.7): 5S ribosomal RNA [K01981]
  rrn-4.10 (CELE_Y102A5D.8): 5S ribosomal RNA [K01981]
  rrn-4.11 (CELE_Y102A5D.9): 5S ribosomal RNA [K01981]
  rps-20 (CELE_Y105E8A.16): Small ribosomal subunit protein uS10 [K02969]
  rpl-30 (CELE_Y106G6H.3): Large ribosomal subunit protein eL30 [K02908]
  mrpl-19 (CELE_Y119C1B.4): Large ribosomal subunit protein bL19m [K02884]
  mrpl-45 (CELE_Y119D3B.16): Large ribosomal subunit protein mL45 [K17426]
  rpl-7A (CELE_Y24D9A.4): Large ribosomal subunit protein eL8 [K02936]
  mrpl-38 (CELE_Y34D9A.1): Mitochondrial Ribosomal Protein, Large [K17419]
  mrps-10 (CELE_Y37D8A.18): Small ribosomal subunit protein uS10m [K02946]
  rla-1 (CELE_Y37E3.7): Large ribosomal subunit protein P1 [K02942]
  Y37E3.8 (CELE_Y37E3.8): Large ribosomal subunit protein uL15 [K02900]
  mrpl-22 (CELE_Y39A1A.6): Large ribosomal subunit protein uL22m [K02890]
  mrps-35 (CELE_Y39B6A.39): Small ribosomal subunit protein mS35 mitochondrial conserved domain-containing protein [K17413]
  rps-28 (CELE_Y41D4B.5): Small ribosomal subunit protein eS28 [K02979]
  rps-4 (CELE_Y43B11AR.4): Small ribosomal subunit protein eS4 [K02987]
  mrps-28 (CELE_Y43F8C.8): Mitochondrial Ribosomal Protein, Small [K17407]
  rpl-18 (CELE_Y45F10D.12): Large ribosomal subunit protein eL18 [K02883]
  rpl-43 (CELE_Y48B6A.2): Large ribosomal subunit protein eL43 [K02921]
  mrpl-20 (CELE_Y48C3A.10): Mitochondrial Ribosomal Protein, Large [K02887]
  mrpl-37 (CELE_Y48E1B.5): Mitochondrial ribosomal protein l37 [K17418]
  rpl-17 (CELE_Y48G8AL.8): Large ribosomal subunit protein uL22 [K02880]
  mrpl-17 (CELE_Y54E10A.7): Large ribosomal subunit protein bL17m [K02879]
  Y54G11A.17 (CELE_Y54G11A.17): L51_S25_CI-B8 domain-containing protein [K02899]
  mrps-25 (CELE_Y55F3AM.1): Small ribosomal subunit protein mS25 [K17404]
  mrpl-46 (CELE_Y55F3BL.1): Large ribosomal subunit protein mL46 [K17427]
  rps-18 (CELE_Y57G11C.16): Small ribosomal subunit protein uS13 [K02964]
  mrps-7 (CELE_Y57G11C.34): Small ribosomal subunit protein uS7m [K02992]
  rla-2 (CELE_Y62E10A.1): Large ribosomal subunit protein P2 [K02943]
  mrpl-55 (CELE_Y66H1A.3): 39S ribosomal protein L55, mitochondrial [K17436]
  rps-6 (CELE_Y71A12B.1): Small ribosomal subunit protein eS6 [K02991]
  rpl-1 (CELE_Y71F9AL.13): Large ribosomal subunit protein uL1 [K02865]
  mrpl-15 (CELE_Y92H12BR.8): Large ribosomal subunit protein uL15m [K02876]
  mrps-18A (CELE_ZC262.8): 28S ribosomal protein S18a, mitochondrial [K02963]
  mrpl-42 (CELE_ZC410.10): Large ribosomal subunit protein mL42 [K17423]
  rps-7 (CELE_ZC434.2): Small ribosomal subunit protein eS7 [K02993]
  ubq-2 (CELE_ZK1010.1): Ubiquitin [K02927]
  mrps-23 (CELE_ZK1098.7): Small ribosomal subunit protein mS23 [K17402]
  rrn-4.1 (CELE_ZK218.12): 5S ribosomal RNA [K01981]
  rrn-4.2 (CELE_ZK218.16): 5S ribosomal RNA [K01981]
  rrn-4.3 (CELE_ZK218.17): 5S ribosomal RNA [K01981]
  rrn-4.4 (CELE_ZK218.18): 5S ribosomal RNA [K01981]
  rrn-4.5 (CELE_ZK218.19): 5S ribosomal RNA [K01981]
  rrn-4.6 (CELE_ZK218.20): 5S ribosomal RNA [K01981]
  rpl-35 (CELE_ZK652.4): Large ribosomal subunit protein uL29 [K02918]
  KEF34_r01: l-rRNA [K26192]
  KEF34_r02: s-rRNA [K26191]

The pathway described above: Ribosome - Caenorhabditis elegans (nematode)
KEGG pathway cel03010
Class: Genetic Information Processing > Translation
